AGORA2 Lysinibacillus sphaericus OT4b25: Tyrosine metabolism
Organism: Lysinibacillus sphaericus OT4b25
5 reactions and 11 genes.
Reactions are grouped by the subsystem they have in other AGORA2 strains.

1. 3-Hydroxyphenylacetate,NADH:oxygen oxidoreductase (3-hydroxylating), EC 1.14.13.3
   3-Hydroxyphenylacetate + H+ + NADH + O2 -> (3,4-dihydroxyphenyl)acetate + H2O + NAD+  (cytoplasm)
   Genes: Lysinibacillus_sphaericus_OT4b25__.RAST.CDS.1994
   MetaNetX MNXR15304

2. 4-hydroxyphenylacetate,nadh[c]:oxygen oxidoreductase (3-hydroxylating), EC 1.14.13.3
   4-hydroxyphenylacetate + H+ + NADH + O2 -> (3,4-dihydroxyphenyl)acetate + H2O + NAD+  (cytoplasm)
   Genes: Lysinibacillus_sphaericus_OT4b25__.RAST.CDS.1994
   MetaNetX MNXR72011

3. prephenate dehydrogenase, EC 1.3.1.12
   NAD+ + Prephenate -> 3-(4-hydroxyphenyl)pyruvate + CO2 + NADH  (cytoplasm)
   Genes: Lysinibacillus_sphaericus_OT4b25__.RAST.CDS.3895
   MetaNetX MNXR4402

4. Tyrosine Transaminase, EC 2.6.1.1, 2.6.1.5, 2.6.1.57, 2.6.1.9
   2-Oxoglutarate + L-tyrosine <-> 3-(4-hydroxyphenyl)pyruvate + L-glutamate  (cytoplasm)
   Genes: Lysinibacillus_sphaericus_OT4b25__.RAST.CDS.2839 or Lysinibacillus_sphaericus_OT4b25__.RAST.CDS.3793 or Lysinibacillus_sphaericus_OT4b25__.RAST.CDS.898 or Lysinibacillus_sphaericus_OT4b25__.RAST.CDS.2988 or Lysinibacillus_sphaericus_OT4b25__.RAST.CDS.2408 or Lysinibacillus_sphaericus_OT4b25__.RAST.CDS.2965 or Lysinibacillus_sphaericus_OT4b25__.RAST.CDS.841 or Lysinibacillus_sphaericus_OT4b25__.RAST.CDS.626 or (Lysinibacillus_sphaericus_OT4b25__.RAST.CDS.3896 and Lysinibacillus_sphaericus_OT4b25__.RAST.CDS.3896)
   KEGG R00734; MetaNetX MNXR105000

5. PrephenateNADP+ oxidoreductase(decarboxylating), EC 1.3.1.13
   NADP+ + Prephenate -> 3-(4-hydroxyphenyl)pyruvate + CO2 + NADPH  (cytoplasm)
   Genes: Lysinibacillus_sphaericus_OT4b25__.RAST.CDS.3895
   MetaNetX MNXR4403